N(7)-methylguanine-tRNA biosynthesis in Paenibacillus dendritiformis C454

Class: tRNA modification. Proteins placed by automatic annotation (unreviewed entries).

Member: tRNA (guanine(46)-N(7))-methyltransferase (EC 2.1.1.33). Genes: trmB (PDENDC454_17483, H3SIX3)
  guanosine(46) in tRNA + S-adenosyl-L-methionine = N(7)-methylguanosine(46) in tRNA + S-adenosyl-L-homocysteine [RHEA:42708]
